Quorum sensing - Capnocytophaga sputigena
KEGG pathway cspu02024
Organism: Capnocytophaga sputigena (Prokaryotes > Bacteria > Bacteroidota > Capnocytophaga)
Genes are placed on KEGG's reference pathway by orthology. The organism may not use every step.
Only part of this genome's gene assignments is listed here.
Class: Cellular Processes > Cellular community - prokaryotes

Quorum sensing (QS) is a regulatory system that allows bacteria to share information about cell density and adjust gene expression accordingly. All QS bacteria produce and release chemical signal molecules called autoinducers (AIs) that increase in concentration as a function of cell density. The most commonly studied AIs belong to one of the following three categories: acylated homoserine lactones, also referred to as AI-1, used by Gram-negative bacteria; peptide signals, used by Gram-positive bacteria; and AI-2, used by both Gram-negative and Gram-positive bacteria. QS can be divided into at least 4 steps: production of AIs by the bacterial cell; release of AIs, either actively or passively, into the surrounding environment; recognition of AIs by specific receptors; and leading to changes in gene regulation once they exceed a threshold concentration. The processes controlled by QS include virulence, competence, conjugation, antibiotic production, motility, sporulation, and biofilm formation.

[Interactions and regulation (reference wiring, genes placed by orthology)]
- CGC55_09025 [luxS] is linked to R-THMF (relation type not given).

[Genes]
- CGC55_12335: anthranilate synthase component I [K01657; EC 4.1.3.27]
- CGC55_11055: pectate lyase [K01728; EC 4.2.2.2]
- CGC55_04320: long-chain fatty acid--CoA ligase [K01897; EC 6.2.1.3]
- CGC55_12745: long-chain fatty acid--CoA ligase [K01897; EC 6.2.1.3]
- secA (CGC55_05980): preprotein translocase subunit SecA [K03070; EC 7.4.2.8]
- secE (CGC55_06150): preprotein translocase subunit SecE [K03073]
- CGC55_09615: preprotein translocase subunit SecY [K03076]
- CGC55_03405: signal recognition particle protein [K03106; EC 3.6.5.4]
- yajC (CGC55_02795): preprotein translocase subunit YajC [K03210]
- CGC55_09025: S-ribosylhomocysteine lyase [K07173; EC 4.4.1.21]
- ribD (CGC55_10850): bifunctional diaminohydroxyphosphoribosylaminopyrimidine deaminase/5-amino-6-(5-phosphoribosylamino)uracil reductase [K11752; EC 3.5.4.26, 1.1.1.193]
- CGC55_05735: hypothetical protein [K18139]
- CGC55_12470: gliding motility protein [K20276]
